A KEGG organism pathway
Organism: Comamonas serinivorans (Prokaryotes > Bacteria > Betaproteobacteria > Comamonas)
Genes are placed on KEGG's reference pathway by orthology. The organism may not use every step.

## Reactions
Propanoyl-CoA <=> Propenoyl-CoA. Electron-transferring flavoprotein + Propanoyl-CoA <=> Reduced electron-transferring flavoprotein + Propenoyl-CoA (R04432, EC 1.3.8.1). Catalysed by butyryl-CoA dehydrogenase: CCO03_15145.
Propenoyl-CoA <=> 3-Hydroxypropionyl-CoA. 3-Hydroxypropionyl-CoA <=> Propenoyl-CoA + H2O (R03045, EC 4.2.1.17). Catalysed by enoyl-CoA hydratase: CCO03_07365.
3-Oxopropanoate => Acetyl-CoA. 3-Oxopropanoate + CoA + NAD+ <=> Acetyl-CoA + CO2 + NADH + H+ (R00705, EC 1.2.1.18, 1.2.1.27). Catalysed by malonate-semialdehyde dehydrogenase (acetylating) / methylmalonate-semialdehyde dehydrogenase: CCO03_00940, CCO03_11960.
3-Oxopropanoate => Acetyl-CoA. 3-Oxopropanoate + CoA + NADP+ <=> Acetyl-CoA + CO2 + NADPH + H+ (R00706, EC 1.2.1.18). Catalysed by malonate-semialdehyde dehydrogenase (acetylating) / methylmalonate-semialdehyde dehydrogenase: CCO03_00940, CCO03_11960.
3-Oxopropanoate <=> beta-Alanine. L-Alanine + 3-Oxopropanoate <=> Pyruvate + beta-Alanine (R00907, EC 2.6.1.18). Catalysed by beta-alanine--pyruvate transaminase: CCO03_18770.
beta-Alanine => Pantothenate. ATP + (R)-Pantoate + beta-Alanine <=> AMP + Diphosphate + Pantothenate (R02473, EC 6.3.2.1). Catalysed by pantoate--beta-alanine ligase: CCO03_15340.
L-Aspartate => beta-Alanine. L-Aspartate <=> beta-Alanine + CO2 (R00489, EC 4.1.1.11). Catalysed by aspartate 1-decarboxylase: CCO03_11485.
Malonyl-CoA => Acetyl-CoA. Malonyl-CoA <=> Acetyl-CoA + CO2 (R00233, EC 4.1.1.9). Catalysed by malonyl-CoA decarboxylase: CCO03_11005.
3-Ureidopropionate <=> beta-Alanine. 3-Ureidopropionate + H2O <=> beta-Alanine + CO2 + Ammonia (R00905, EC 3.5.1.6). Catalysed by beta-ureidopropionase / N-carbamoyl-L-amino-acid hydrolase: CCO03_06575.
3-Aminopropanal => beta-Alanine. 3-Aminopropanal + NAD+ + H2O <=> beta-Alanine + NADH + H+ (R00904, EC 1.2.1.3). Catalysed by aldehyde dehydrogenase (NAD+): CCO03_08310, CCO03_08925.
4-Aminobutyraldehyde => 4-Aminobutanoate. 4-Aminobutyraldehyde + NAD+ + H2O <=> 4-Aminobutanoate + NADH + H+ (R02549, EC 1.2.1.3). Catalysed by aldehyde dehydrogenase (NAD+): CCO03_08310, CCO03_08925.

## Compounds on the reference map, across all species
Acetyl-CoA; L-Aspartate; Malonyl-CoA; beta-Alanine; Propanoyl-CoA; Uracil; L-Histidine; 3-Oxopropanoate; Spermidine; 4-Aminobutanoate; Malonate; Carnosine; 5,6-Dihydrouracil; 4-Aminobutyraldehyde; Spermine; Propynoate; Pantothenate; Propenoyl-CoA; 1,3-Diaminopropane; 3-Hydroxypropanoate; N-Acetyl-beta-alanine; beta-Alanyl-N(pi)-methyl-L-histidine; beta-Alanyl-CoA; 3-Ureidopropionate; D-4'-Phosphopantothenate; Quinolinate; beta-Alanyl-L-arginine; beta-Alanyl-L-lysine; 3-Aminopropanal; 3-Hydroxypropionyl-CoA; beta-Nitropropanoate; 3-Aminopropiononitrile

Name of this pathway: beta-Alanine metabolism - Comamonas serinivorans
KEGG pathway cser00410
Class: Metabolism > Metabolism of other amino acids

## Related pathways
Fatty acid biosynthesis; Pyrimidine metabolism; Alanine, aspartate and glutamate metabolism; Arginine and proline metabolism; Cyanoamino acid metabolism; Propanoate metabolism; Pantothenate and CoA biosynthesis
